# Protein modification > phosphorylation > TKL protein kinase superfamily > G-Lectin protein kinase families > protein kinase (SD-1)

Organism: Lolium perenne
Source: MapMan bin assignment (PLAZA 5.0)

Genes assigned to this bin (48):
V3.Lp_chr3_0G19410, V3.Lp_chr2_0G7114, V3.Lp_chr2_0G10444, V3.Lp_chr2_0G16666, V3.Lp_chr7_0.1G2536, V3.Lp_chr2_0G18328, V3.Lp_chr7_0.1G2964, V3.Lp_chr4_0G27916, V3.Lp_chr2_0G7142, V3.Lp_chr2_0G22208, V3.Lp_chr4_0G5382, V3.Lp_chr2_0G3542, V3.Lp_chr1_0G198, V3.Lp_chr3_0G18882, V3.Lp_chr2_0G22206, V3.Lp_chr2_0G22166, V3.Lp_chr7_0.1G10848, V3.Lp_chr2_0G16672, V3.Lp_chr3_0G21532, V3.Lp_chr2_0G22188, V3.Lp_chr2_0G16668, V3.Lp_chr3_0G22810, V3.Lp_scaffold_3697G2, V3.Lp_chr2_0G22192, V3.Lp_chr2_0G22180,
V3.Lp_chr2_0G13590, V3.Lp_chr2_0G1808, V3.Lp_chr2_0G16652, V3.Lp_chr5_0G18176, V3.Lp_chr2_0G22352, V3.Lp_chr2_0G7144, V3.Lp_chr7_0.1G10830, V3.Lp_chr5_0G18178, V3.Lp_chr2_0G22364, V3.Lp_chr2_0G16902, V3.Lp_chr7_0.1G10836, V3.Lp_chr2_0G22196, V3.Lp_chr3_0G18874, V3.Lp_chr2_0G22358, V3.Lp_chr2_0G22354, V3.Lp_chr5_0G5690, V3.Lp_chr5_0G10016, V3.Lp_chr2_0G22342, V3.Lp_chr7_0.1G7032, V3.Lp_chr5_0G18184, V3.Lp_scaffold_7795G2, V3.Lp_chr2_0G23674, V3.Lp_chr3_0G21378

Identifier: 18.4.1.24.1
Parent bin: Protein modification > phosphorylation > TKL protein kinase superfamily > G-Lectin protein kinase families
